7-cyano-7-deazaguanine biosynthesis in Cytobacillus firmus

Class: Purine metabolism. Proteins placed by automatic annotation (unreviewed entries).

Member: 6-carboxytetrahydropterin synthase (EC 4.1.2.50). Genes: DFO70_101262 (A0A366K454)
  7,8-dihydroneopterin 3'-triphosphate + H2O = 6-carboxy-5,6,7,8-tetrahydropterin + triphosphate + acetaldehyde + 2 H(+) [RHEA:27966]
Member: 7-carboxy-7-deazaguanine synthase (EC 4.3.99.3). Genes: queE (DFO70_101261, A0A366K5P0)
  6-carboxy-5,6,7,8-tetrahydropterin + H(+) = 7-carboxy-7-carbaguanine + NH4(+) [RHEA:27974]
Member: 7-cyano-7-deazaguanine synthase (EC 6.3.4.20). Genes: queC (DFO70_101263, A0A366K404)
  7-carboxy-7-carbaguanine + NH4(+) + 2 ATP = 7-cyano-7-carbaguanine + 2 AMP + 2 diphosphate + 2 H(+) [RHEA:27982]
